Pathway: Primary bile acid biosynthesis - Equus przewalskii (Przewalski's horse)
KEGG pathway epz00120
Organism: Equus przewalskii (Przewalski's horse) (Eukaryotes > Animals > Mammals > Perissodactyla)
Projected from a reference pathway through KEGG orthologs, so not all of it need apply to this organism.
Class: Metabolism > Lipid metabolism

Bile acids are steroid carboxylic acids derived from cholesterol in vertebrates. The primary bile acids, cholic acid and chenodeoxycholic acid, are synthesized in the liver and conjugated with taurine or glycine before secretion via bile into the intestine. The conversion from cholesterol to cholic and chenodeoxycholic acids involves four steps: 1) the initiation of synthesis by 7alpha-hydroxylation of sterol precursors, 2) further modifications to the ring structures, 3) side-chain oxidation and shortening (cleavage) by three carbons, and 4) conjugation of the bile acid with taurine or glycine.

Bile acid biosynthesis, cholesterol => cholate/chenodeoxycholate (module M00104, complete in this genome)
Step 1: Cholesterol => 7alpha-Hydroxycholesterol. Cholesterol + Oxygen + [Reduced NADPH---hemoprotein reductase] <=> 7alpha-Hydroxycholesterol + [Oxidized NADPH---hemoprotein reductase] + H2O (R01463, EC 1.14.14.23). Catalysed by cholesterol 7alpha-monooxygenase: CYP7A1 (103563857).
Step 2: 7alpha-Hydroxycholesterol => 7alpha-Hydroxycholest-4-en-3-one. 7alpha-Hydroxycholesterol + NAD+ <=> 7alpha-Hydroxycholest-4-en-3-one + NADH + H+ (R04263, EC 1.1.1.181). Catalysed by cholest-5-ene-3beta,7alpha-diol 3beta-dehydrogenase: HSD3B7 (103547271).
Step 3: 7alpha-Hydroxycholest-4-en-3-one => 4-Cholesten-7alpha,12alpha-diol-3-one. 7alpha-Hydroxycholest-4-en-3-one + [Reduced NADPH---hemoprotein reductase] + Oxygen <=> 4-Cholesten-7alpha,12alpha-diol-3-one + [Oxidized NADPH---hemoprotein reductase] + H2O (R04826, EC 1.14.14.139). Catalysed by sterol 12-alpha-hydroxylase: CYP8B1 (103559259).
Step 4: 4-Cholesten-7alpha,12alpha-diol-3-one => 7alpha,12alpha-Dihydroxy-5beta-cholestan-3-one. 7alpha,12alpha-Dihydroxy-5beta-cholestan-3-one + NADP+ <=> 4-Cholesten-7alpha,12alpha-diol-3-one + NADPH + H+ (R04823, EC 1.3.1.3). Catalysed by 3-oxo-5-beta-steroid 4-dehydrogenase: AKR1D1 (103541705).
Step 5: 7alpha,12alpha-Dihydroxy-5beta-cholestan-3-one => 3alpha,7alpha,12alpha-Trihydroxy-5beta-cholestane. 3alpha,7alpha,12alpha-Trihydroxy-5beta-cholestane + NAD+ <=> 7alpha,12alpha-Dihydroxy-5beta-cholestan-3-one + NADH + H+ (R04824, EC 1.1.1.50). Catalysed by 3alpha-hydroxysteroid 3-dehydrogenase / chlordecone reductase: 103540777. Alternatively: 3alpha,7alpha,12alpha-Trihydroxy-5beta-cholestane + NADP+ <=> 7alpha,12alpha-Dihydroxy-5beta-cholestan-3-one + NADPH + H+ (R04825, EC 1.1.1.50). Catalysed by 3alpha-hydroxysteroid 3-dehydrogenase / chlordecone reductase: 103540777.
Step 6: 3alpha,7alpha,12alpha-Trihydroxy-5beta-cholestane => 3alpha,7alpha,12alpha,26-Tetrahydroxy-5beta-cholestane. 3alpha,7alpha,12alpha-Trihydroxy-5beta-cholestane + Oxygen + 2 H+ + 2 Reduced adrenal ferredoxin <=> 3alpha,7alpha,12alpha,26-Tetrahydroxy-5beta-cholestane + H2O + 2 Oxidized adrenal ferredoxin (R04807, EC 1.14.15.15). Catalysed by cholestanetriol 26-monooxygenase: CYP27A1 (103567914).
Step 7: 3alpha,7alpha,12alpha,26-Tetrahydroxy-5beta-cholestane <=> 3alpha,7alpha,12alpha-Trihydroxy-5beta-cholestan-26-al (R08759, EC 1.14.15.15). Catalysed by cholestanetriol 26-monooxygenase: CYP27A1.
Step 8: 3alpha,7alpha,12alpha-Trihydroxy-5beta-cholestan-26-al => 3alpha,7alpha,12alpha-Trihydroxy-5beta-cholestanoate. 3alpha,7alpha,12alpha-Trihydroxy-5beta-cholestan-26-al + Oxygen + 2 H+ + 2 Reduced adrenal ferredoxin <=> 3alpha,7alpha,12alpha-Trihydroxy-5beta-cholestanoate + H2O + 2 Oxidized adrenal ferredoxin (R08761, EC 1.14.15.15). Catalysed by cholestanetriol 26-monooxygenase: CYP27A1.
Step 9: 3alpha,7alpha,12alpha-Trihydroxy-5beta-cholestanoate => (25R)-3alpha,7alpha,12alpha-Trihydroxy-5beta-cholestan-26-oyl-CoA. 3alpha,7alpha,12alpha-Trihydroxy-5beta-cholestanoate + ATP + CoA <=> (25R)-3alpha,7alpha,12alpha-Trihydroxy-5beta-cholestan-26-oyl-CoA + AMP + Diphosphate (R08733, EC 6.2.1.7). Catalysed by solute carrier family 27 (fatty acid transporter), member 5: SLC27A5 (103567891).
Step 10: (25R)-3alpha,7alpha,12alpha-Trihydroxy-5beta-cholestan-26-oyl-CoA <=> (25S)-3alpha,7alpha,12alpha-Trihydroxy-5beta-cholestan-26-oyl-CoA (R08734, EC 5.1.99.4). Catalysed by alpha-methylacyl-CoA racemase: AMACR (103545165).
Step 11: (25S)-3alpha,7alpha,12alpha-Trihydroxy-5beta-cholestan-26-oyl-CoA => (24E)-3alpha,7alpha,12alpha-Trihydroxy-5beta-cholest-24-enoyl-CoA. (25S)-3alpha,7alpha,12alpha-Trihydroxy-5beta-cholestan-26-oyl-CoA + Acceptor <=> (24E)-3alpha,7alpha,12alpha-Trihydroxy-5beta-cholest-24-enoyl-CoA + Reduced acceptor (R08735, EC 1.17.99.3). Catalysed by 3alpha,7alpha,12alpha-trihydroxy-5beta-cholestanoyl-CoA 24-hydroxylase: ACOX2 (103550743).
Step 12: (24E)-3alpha,7alpha,12alpha-Trihydroxy-5beta-cholest-24-enoyl-CoA => (24R,25R)-3alpha,7alpha,12alpha,24-Tetrahydroxy-5beta-cholestanoyl-CoA. (24R,25R)-3alpha,7alpha,12alpha,24-Tetrahydroxy-5beta-cholestanoyl-CoA <=> (24E)-3alpha,7alpha,12alpha-Trihydroxy-5beta-cholest-24-enoyl-CoA + H2O (R04813, EC 4.2.1.107). Catalysed by (3R)-3-hydroxyacyl-CoA dehydrogenase / 3a,7a,12a-trihydroxy-5b-cholest-24-enoyl-CoA hydratase / enoyl-CoA hydratase 2: HSD17B4 (103548315).
Step 13: (24R,25R)-3alpha,7alpha,12alpha,24-Tetrahydroxy-5beta-cholestanoyl-CoA => 3alpha,7alpha,12alpha-Trihydroxy-5beta-24-oxocholestanoyl-CoA. (24R,25R)-3alpha,7alpha,12alpha,24-Tetrahydroxy-5beta-cholestanoyl-CoA + NAD+ <=> 3alpha,7alpha,12alpha-Trihydroxy-5beta-24-oxocholestanoyl-CoA + NADH + H+ (R04812, EC 1.1.1.-). Catalysed by (3R)-3-hydroxyacyl-CoA dehydrogenase / 3a,7a,12a-trihydroxy-5b-cholest-24-enoyl-CoA hydratase / enoyl-CoA hydratase 2: HSD17B4.
Step 14: 3alpha,7alpha,12alpha-Trihydroxy-5beta-24-oxocholestanoyl-CoA => Choloyl-CoA. Propanoyl-CoA + Choloyl-CoA <=> CoA + 3alpha,7alpha,12alpha-Trihydroxy-5beta-24-oxocholestanoyl-CoA (R03719, EC 2.3.1.176). Catalysed by sterol carrier protein 2: SCP2 (103558615).
Step 15: Choloyl-CoA => Cholic acid. Choloyl-CoA + H2O <=> Cholic acid + CoA (R07296, EC 3.1.2.27). Catalysed by bile acid-CoA:amino acid N-acyltransferase: BAAT (103552469), 103568036; acyl-CoA thioesterase 8: ACOT8 (103551928).
Step 16: From the product of step 2: 7alpha-Hydroxycholest-4-en-3-one => 7alpha-Hydroxy-5beta-cholestan-3-one. 7alpha-Hydroxy-5beta-cholestan-3-one + NADP+ <=> 7alpha-Hydroxycholest-4-en-3-one + NADPH + H+ (R04817, EC 1.3.1.3). Catalysed by 3-oxo-5-beta-steroid 4-dehydrogenase: AKR1D1.
Step 17: 7alpha-Hydroxy-5beta-cholestan-3-one => 3alpha,7alpha-Dihydroxy-5beta-cholestane. 3alpha,7alpha-Dihydroxy-5beta-cholestane + NAD+ <=> 7alpha-Hydroxy-5beta-cholestan-3-one + NADH + H+ (R04818, EC 1.1.1.50). Catalysed by 3alpha-hydroxysteroid 3-dehydrogenase / chlordecone reductase: 103540777. Alternatively: 3alpha,7alpha-Dihydroxy-5beta-cholestane + NADP+ <=> 7alpha-Hydroxy-5beta-cholestan-3-one + NADPH + H+ (R04819, EC 1.1.1.50). Catalysed by 3alpha-hydroxysteroid 3-dehydrogenase / chlordecone reductase: 103540777.
Step 18: 3alpha,7alpha-Dihydroxy-5beta-cholestane => 3alpha,7alpha,26-Trihydroxy-5beta-cholestane. 3alpha,7alpha-Dihydroxy-5beta-cholestane + Oxygen + 2 H+ + 2 Reduced adrenal ferredoxin <=> 3alpha,7alpha,26-Trihydroxy-5beta-cholestane + H2O + 2 Oxidized adrenal ferredoxin (R04806, EC 1.14.15.15). Catalysed by cholestanetriol 26-monooxygenase: CYP27A1.
Step 19: 3alpha,7alpha,26-Trihydroxy-5beta-cholestane <=> 3alpha,7alpha-Dihydroxy-5beta-cholestan-26-al (R08758, EC 1.14.15.15). Catalysed by cholestanetriol 26-monooxygenase: CYP27A1.
Step 20: 3alpha,7alpha-Dihydroxy-5beta-cholestan-26-al => 3alpha,7alpha-Dihydroxy-5beta-cholestanate. 3alpha,7alpha-Dihydroxy-5beta-cholestan-26-al + Oxygen + 2 H+ + 2 Reduced adrenal ferredoxin <=> 3alpha,7alpha-Dihydroxy-5beta-cholestanate + H2O + 2 Oxidized adrenal ferredoxin (R08760, EC 1.14.15.15). Catalysed by cholestanetriol 26-monooxygenase: CYP27A1.
Step 21: 3alpha,7alpha-Dihydroxy-5beta-cholestanate => (25R)-3alpha,7alpha-Dihydroxy-5beta-cholestanoyl-CoA. 3alpha,7alpha-Dihydroxy-5beta-cholestanate + ATP + CoA <=> (25R)-3alpha,7alpha-Dihydroxy-5beta-cholestanoyl-CoA + AMP + Diphosphate (R08738, EC 6.2.1.7). Catalysed by solute carrier family 27 (fatty acid transporter), member 5: SLC27A5.
Step 22: (25R)-3alpha,7alpha-Dihydroxy-5beta-cholestanoyl-CoA <=> (25S)-3alpha,7alpha-Dihydroxy-5beta-cholestanoyl-CoA (R08739, EC 5.1.99.4). Catalysed by alpha-methylacyl-CoA racemase: AMACR.
Step 23: (25S)-3alpha,7alpha-Dihydroxy-5beta-cholestanoyl-CoA => (24E)-3alpha,7alpha-Dihydroxy-5beta-cholest-24-enoyl-CoA. (25S)-3alpha,7alpha-Dihydroxy-5beta-cholestanoyl-CoA + Acceptor <=> (24E)-3alpha,7alpha-Dihydroxy-5beta-cholest-24-enoyl-CoA + Reduced acceptor (R08740, EC 1.17.99.3). Catalysed by 3alpha,7alpha,12alpha-trihydroxy-5beta-cholestanoyl-CoA 24-hydroxylase: ACOX2.
Step 24: (24E)-3alpha,7alpha-Dihydroxy-5beta-cholest-24-enoyl-CoA => (24R,25R)-3alpha,7alpha,24-Trihydroxy-5beta-cholestanoyl-CoA. (24E)-3alpha,7alpha-Dihydroxy-5beta-cholest-24-enoyl-CoA + H2O <=> (24R,25R)-3alpha,7alpha,24-Trihydroxy-5beta-cholestanoyl-CoA (R04809, EC 4.2.1.107). Catalysed by (3R)-3-hydroxyacyl-CoA dehydrogenase / 3a,7a,12a-trihydroxy-5b-cholest-24-enoyl-CoA hydratase / enoyl-CoA hydratase 2: HSD17B4.
Step 25: (24R,25R)-3alpha,7alpha,24-Trihydroxy-5beta-cholestanoyl-CoA => 3alpha,7alpha-Dihydroxy-5beta-24-oxocholestanoyl-CoA. (24R,25R)-3alpha,7alpha,24-Trihydroxy-5beta-cholestanoyl-CoA + NAD+ <=> 3alpha,7alpha-Dihydroxy-5beta-24-oxocholestanoyl-CoA + NADH + H+ (R04810, EC 1.1.1.-). Catalysed by (3R)-3-hydroxyacyl-CoA dehydrogenase / 3a,7a,12a-trihydroxy-5b-cholest-24-enoyl-CoA hydratase / enoyl-CoA hydratase 2: HSD17B4.
Step 26: 3alpha,7alpha-Dihydroxy-5beta-24-oxocholestanoyl-CoA => Chenodeoxycholoyl-CoA. Propanoyl-CoA + Chenodeoxycholoyl-CoA <=> CoA + 3alpha,7alpha-Dihydroxy-5beta-24-oxocholestanoyl-CoA (R04811, EC 2.3.1.176). Catalysed by sterol carrier protein 2: SCP2.
Step 27: Chenodeoxycholoyl-CoA => Chenodeoxycholate. Chenodeoxycholate + CoA <=> Chenodeoxycholoyl-CoA + H2O (R03974, EC 3.1.2.27). Catalysed by bile acid-CoA:amino acid N-acyltransferase: BAAT, 103568036; acyl-CoA thioesterase 8: ACOT8.

Conjugated bile acid biosynthesis, cholate => taurocholate/glycocholate (module M00106, complete in this genome)
Step 1: Cholic acid => Choloyl-CoA. ATP + Cholic acid + CoA <=> AMP + Diphosphate + Choloyl-CoA (R02794, EC 6.2.1.7). Catalysed by solute carrier family 27 (fatty acid transporter), member 5: SLC27A5.
Step 2: Choloyl-CoA => Taurocholate. Choloyl-CoA + Taurine <=> CoA + Taurocholate (R03720, EC 2.3.1.65). Catalysed by bile acid-CoA:amino acid N-acyltransferase: BAAT, 103568036.
Step 3: From the product of step 1: Choloyl-CoA => Glycocholate. Choloyl-CoA + Glycine <=> CoA + Glycocholate (R03718, EC 2.3.1.65). Catalysed by bile acid-CoA:amino acid N-acyltransferase: BAAT, 103568036.

Further reactions
* Cholesterol => Cerebrosterol. Cholesterol + [Reduced NADPH---hemoprotein reductase] + Oxygen <=> Cerebrosterol + [Oxidized NADPH---hemoprotein reductase] + H2O (R07207, EC 1.14.14.25). Catalysed by cholesterol 24-hydroxylase: CYP46A1 (103550566).
* Cerebrosterol => (24S)-Cholest-5-ene-3beta,7alpha,24-triol. Cerebrosterol + [Reduced NADPH---hemoprotein reductase] + Oxygen <=> (24S)-Cholest-5-ene-3beta,7alpha,24-triol + [Oxidized NADPH---hemoprotein reductase] + H2O (R07208, EC 1.14.14.26). Catalysed by 24-hydroxycholesterol 7alpha-hydroxylase: CYP39A1 (103565893).
* (24S)-Cholest-5-ene-3beta,7alpha,24-triol => 7alpha,24-Dihydroxy-4-cholesten-3-one. (24S)-Cholest-5-ene-3beta,7alpha,24-triol + NAD+ <=> 7alpha,24-Dihydroxy-4-cholesten-3-one + NADH + H+ (R08721, EC 1.1.1.181). Catalysed by cholest-5-ene-3beta,7alpha-diol 3beta-dehydrogenase: HSD3B7.
* Cholesterol => 25-Hydroxycholesterol. Cholesterol + Reduced acceptor + Oxygen <=> 25-Hydroxycholesterol + Acceptor + H2O (R07218, EC 1.14.99.38). Catalysed by cholesterol 25-hydroxylase: CH25H (103566587).
* 25-Hydroxycholesterol => Cholest-5-ene-3beta,7alpha,25-triol. 25-Hydroxycholesterol + [Reduced NADPH---hemoprotein reductase] + Oxygen <=> Cholest-5-ene-3beta,7alpha,25-triol + [Oxidized NADPH---hemoprotein reductase] + H2O (R07209, EC 1.14.14.29). Catalysed by 25/26-hydroxycholesterol 7alpha-hydroxylase: CYP7B1 (103548391).
* Cholest-5-ene-3beta,7alpha,25-triol => 7alpha,25-Dihydroxy-4-cholesten-3-one. Cholest-5-ene-3beta,7alpha,25-triol + NAD+ <=> 7alpha,25-Dihydroxy-4-cholesten-3-one + NADH + H+ (R08723, EC 1.1.1.181). Catalysed by cholest-5-ene-3beta,7alpha-diol 3beta-dehydrogenase: HSD3B7.
* Cholesterol => Cholest-5-ene-3beta,26-diol. Cholesterol + Oxygen + 2 H+ + 2 Reduced adrenal ferredoxin <=> Cholest-5-ene-3beta,26-diol + H2O + 2 Oxidized adrenal ferredoxin (R08505, EC 1.14.15.15). Catalysed by cholestanetriol 26-monooxygenase: CYP27A1.
* Cholest-5-ene-3beta,26-diol => 7alpha,27-Dihydroxycholesterol. Cholest-5-ene-3beta,26-diol + [Reduced NADPH---hemoprotein reductase] + Oxygen <=> 7alpha,27-Dihydroxycholesterol + [Oxidized NADPH---hemoprotein reductase] + H2O (R07372, EC 1.14.14.23, 1.14.14.29). Catalysed by cholesterol 7alpha-monooxygenase: CYP7A1; 25/26-hydroxycholesterol 7alpha-hydroxylase: CYP7B1.
* 7alpha,27-Dihydroxycholesterol => 7alpha,26-Dihydroxy-4-cholesten-3-one. 7alpha,27-Dihydroxycholesterol + NAD+ <=> 7alpha,26-Dihydroxy-4-cholesten-3-one + NADH + H+ (R08724, EC 1.1.1.181). Catalysed by cholest-5-ene-3beta,7alpha-diol 3beta-dehydrogenase: HSD3B7.
* 3beta-Hydroxy-5-cholestenoate => 3beta,7alpha-Dihydroxy-5-cholestenoate. 3beta-Hydroxy-5-cholestenoate + Oxygen + NADPH + H+ <=> 3beta,7alpha-Dihydroxy-5-cholestenoate + NADP+ + H2O (R08727, EC 1.14.14.29). Catalysed by 25/26-hydroxycholesterol 7alpha-hydroxylase: CYP7B1.
* 3beta,7alpha-Dihydroxy-5-cholestenoate => 7alpha-Hydroxy-3-oxo-4-cholestenoate. 3beta,7alpha-Dihydroxy-5-cholestenoate + NAD+ <=> 7alpha-Hydroxy-3-oxo-4-cholestenoate + NADH + H+ (R08728, EC 1.1.1.181). Catalysed by cholest-5-ene-3beta,7alpha-diol 3beta-dehydrogenase: HSD3B7.
* 3alpha,7alpha-Dihydroxy-5beta-cholestane => 3alpha,7alpha,12alpha-Trihydroxy-5beta-cholestane. 3alpha,7alpha-Dihydroxy-5beta-cholestane + [Reduced NADPH---hemoprotein reductase] + Oxygen <=> 3alpha,7alpha,12alpha-Trihydroxy-5beta-cholestane + [Oxidized NADPH---hemoprotein reductase] + H2O (R07204, EC 1.14.14.139). Catalysed by sterol 12-alpha-hydroxylase: CYP8B1.
* Glycine + Chenodeoxycholoyl-CoA => Glycochenodeoxycholate. Chenodeoxycholoyl-CoA + Glycine <=> Glycochenodeoxycholate + CoA (R08744, EC 2.3.1.65). Catalysed by bile acid-CoA:amino acid N-acyltransferase: BAAT, 103568036.
* Chenodeoxycholate => Chenodeoxycholoyl-CoA. Chenodeoxycholoyl-CoA + AMP + Diphosphate <=> Chenodeoxycholate + CoA + ATP (R08743, EC 6.2.1.7). Catalysed by solute carrier family 27 (fatty acid transporter), member 5: SLC27A5.
* Taurine + Chenodeoxycholoyl-CoA => Taurochenodeoxycholate. Chenodeoxycholoyl-CoA + Taurine <=> Taurochenodeoxycholate + CoA (R08745, EC 2.3.1.65). Catalysed by bile acid-CoA:amino acid N-acyltransferase: BAAT, 103568036.

Modules complete in this genome
* Bile acid biosynthesis, cholesterol => cholate/chenodeoxycholate (M00104)
* Conjugated bile acid biosynthesis, cholate => taurocholate/glycocholate (M00106)
* beta-Oxidation, peroxisome, tri/dihydroxycholestanoyl-CoA => choloyl/chenodeoxycholoyl-CoA (M00862)
